A KEGG organism pathway
Organism: Asticcacaulis sp. ZE23SCel15 (Prokaryotes > Bacteria > Alphaproteobacteria > Asticcacaulis)
Projected from a reference pathway through KEGG orthologs, so not all of it need apply to this organism.

Reactions:
* Phosphonoacetaldehyde => Acetaldehyde. Phosphonoacetaldehyde + H2O <=> Acetaldehyde + Orthophosphate (R00747, EC 3.11.1.1). Catalysed by phosphonoacetaldehyde hydrolase: Q1W73_08120.
* alpha-D-Ribose 1,2-cyclic phosphate 5-phosphate => D-Ribose 1,5-bisphosphate. alpha-D-Ribose 1,2-cyclic phosphate 5-phosphate + H2O <=> D-Ribose 1,5-bisphosphate (R10205, EC 3.1.4.55). Catalysed by phosphoribosyl 1,2-cyclic phosphate phosphodiesterase: Q1W73_13225.
* N-Monomethyl-2-aminoethylphosphonate => Phosphonoacetaldehyde. N-Monomethyl-2-aminoethylphosphonate + Oxygen + H2O <=> Phosphonoacetaldehyde + Methylamine + Hydrogen peroxide (R13384, EC 1.5.3.27). Catalysed by 2-(methylaminoethyl)phosphonate oxidase: Q1W73_08115.
* 2-Aminoethylphosphonate => Phosphonoacetaldehyde. 2-Aminoethylphosphonate + Oxygen + H2O <=> Phosphonoacetaldehyde + Ammonia + Hydrogen peroxide (R13389, EC 1.5.3.27). Catalysed by 2-(methylaminoethyl)phosphonate oxidase: Q1W73_08115.

This pathway is Phosphonate and phosphinate metabolism - Asticcacaulis sp. ZE23SCel15.
KEGG pathway asti00440
Class: Metabolism > Metabolism of other amino acids

Natural products containing carbon-phosphorous bonds, so-called C-P compounds, are derivatives of phosphonate and phosphinate with substitution of alkyl group for hydrogen of phosphorus-hydrogen bonds. C-P compounds have been found in many organisms, but only protists and bacteria, mostly Actinobacteria, have biosynthetic capacity. A common reaction in the biosynthetic pathway is C-P bond forming reaction from phosphoenolpyruvate (PEP) to phosphonopyruvate (PnPy) catalyzed by PEP phosphomutase. 2-Aminoethylphosphonate (AEP) is the most abundant C-P compound in the natural world. AEP derivatives include phosphonoprotein, phosphonoglycan, and phosphonolipid. Other known C-P compounds are bioactive substances used in medicine (antibiotics) and agriculture (herbicide) such as fosfomycin, FR-33289, rhizocticin, and bialaphos.
